One subsystem of EMBL GEMs Marinomonas aquimarina CECT 5080, a genome-scale metabolic model of Marinomonas aquimarina CECT 5080: 6 reactions and 3 genes.
The model file names no subsystems; reactions are grouped by the subsystem or pathway that their identifiers have in BiGG, VMH, KEGG or MetaCyc, so a group may be only a fragment of its pathway.

reaction | equation | compartment | EC | gene rule | PMID
Nicotinate-mononucleotide adenylyltransferase | ATP + Deamino-NAD+ + L-Glutamine + H2O => AMP + L-Glutamate + H+ + Nicotinamide adenine dinucleotide + Diphosphate | cytosol | 6.3.5.1 | WP_067205282.1 | -
Nicotinamide ribonucleotide phosphohydrolase | H2O + NMN => Phosphate + N Ribosylnicotinamide C11H15N2O5 | cytosol | 3.1.3.5 | WP_067210466.1 or WP_067210802.1 | -
Purine nucleoside phosphorylase | Phosphate + N Ribosylnicotinamide C11H15N2O5 <=> H+ + Nicotinamide + Alpha-D-Ribose 1-phosphate | cytosol | 2.4.2.1 | - | -
Nucleotide phosphatase | H+ + Nicotinate + Alpha-D-Ribose 1-phosphate => Phosphate + Nicotinate D-ribonucleoside | cytosol | 2.4.2.1 | - | -
Nicotinate D-ribonucleotide synthase (ATP) | ATP + Nicotinate D-ribonucleoside => ADP + H+ + Nicotinate D-ribonucleotide | cytosol | 2.7.1.173 | WP_067210802.1 | -
5'-nucleotidase | H2O + Nicotinate D-ribonucleotide => Phosphate + Nicotinate D-ribonucleoside | cytosol | 3.1.3.5 | WP_067210466.1 | -

Subsystem: NAD Metabolism